Methylglyoxal degradation in Shewanella amazonensis SB2B

Class: Secondary metabolite metabolism. Proteins placed by automatic annotation (unreviewed entries).

Sub-pathway: (R)-lactate from methylglyoxal
Step 1 of 2: lactoylglutathione lyase (EC 4.4.1.5). Genes: Sama_1837 (A1S6N6)
  (R)-S-lactoylglutathione = methylglyoxal + glutathione [RHEA:19069]
